EMBL GEMs Endozoicomonas montiporae CL 33: Lysine metabolism
Organism: Endozoicomonas montiporae CL 33
16 reactions and 5 genes.
The model file names no subsystems; reactions are grouped by the subsystem or pathway that their identifiers have in BiGG, VMH, KEGG or MetaCyc, so a group may be only a fragment of its pathway.

1. Lysine oxygenase (LYSMO), EC 1.13.12.2
   L-Lysine + O2 -> CO2 + H+ + H2O + 5-Aminopentanamide  (cytosol)

2. APENTAMAH, EC 3.5.1.30
   H2O + 5-Aminopentanamide -> 5-Aminopentanoate + Ammonia  (cytosol)

3. 5-aminopentanoate:2-oxoglutarate aminotransferase (APTNAT), EC 2.6.1.48
   2-Oxoglutarate + 5-Aminopentanoate <-> L-Glutamate + 5-Oxopentanoate  (cytosol)

4. 2 aminoadipate transaminase (AATA), EC 2.6.1.39
   L-Glutamate + 2 Oxoadipate <-> 2-Oxoglutarate + L 2 Aminoadipate  (cytosol)

5. D Lysine2 oxoglutarate aminotransferase (DLYSOXGAT)
   2-Oxoglutarate + D-Lysine <-> D-Glutamate + 6-Amino-2-oxohexanoate  (cytosol)

6. PPD2CSPp spontaneous cyclization reaction (AOXHEXCYCL)
   6-Amino-2-oxohexanoate <-> H2O + Delta1-Piperideine-2-carboxylate  (cytosol)

7. L PipecolateNADP 2 oxidoreductase (1PPDCRc), EC 1.5.1.21
   H+ + NADPH + Delta1-Piperideine-2-carboxylate -> NADP+ + L-Pipecolate  (cytosol)

8. L Pipecolateoxygen 1 6 oxidoreductase (LPCOXc), EC 1.5.3.7
   O2 + L-Pipecolate -> H+ + Hydrogen peroxide + 2,3,4,5-Tetrahydropyridine-2-carboxylate  (cytosol)

9. AAPSAS (AADSACYCL), EC 1.2.1.31, 1.4.1.18
   H+ + H2O + 2,3,4,5-Tetrahydropyridine-2-carboxylate <-> L 2 Aminoadipate 6 semialdehyde  (cytosol)

10. L-aminoadipate-semialdehyde dehydrogenase (NADH) (AASAD3), EC 1.2.1.31
   H2O + NAD+ + L 2 Aminoadipate 6 semialdehyde -> 2 H+ + NADH + L 2 Aminoadipate  (cytosol)

11. Glutarate-semialdehyde:NAD+ oxidoreductase (OXPTNDH), EC 1.2.1.20
   H2O + NAD+ + 5-Oxopentanoate -> 2 H+ + NADH + Glutarate  (cytosol)
   Genes: WP_034879436.1 or WP_034879598.1

12. Glutaryl-CoA synthetase (GLCOAS), EC 6.2.1.6
   ATP + CoA + Glutarate -> ADP + Phosphate + Glutaryl-CoA  (cytosol)
   Genes: WP_034874199.1

13. Glutaryl-CoA dehydrogenase (citosol) (GLUTCOADHc), EC 1.3.99.7
   FAD + H+ + Glutaryl-CoA -> Crotonoyl-CoA + CO2 + FADH2  (cytosol)

14. Lysine racemase (LYSRC), EC 5.1.1.9
   L-Lysine <-> D-Lysine  (cytosol)

15. 2 Oxoadipatelipoamde 2 oxidoreductase decarboxylating and acceptor succinylating (OXOADLR), EC 1.2.4.2
   H+ + 2 Oxoadipate + Lipoamide -> CO2 + S-Glutaryldihydrolipoamide  (cytosol)
   Genes: WP_034874200.1

16. Glutaryl CoAdihydrolipoamide S succinyltransferase (GLCOASYNT), EC 2.3.1.61
   CoA + S-Glutaryldihydrolipoamide -> Dihydrolipoamide + Glutaryl-CoA  (cytosol)
   Genes: WP_034874201.1

Genes: WP_034874199.1, WP_034874201.1, WP_034874200.1, WP_034879436.1, WP_034879598.1